Nitrogen metabolism - Desulfatibacillum aliphaticivorans
KEGG pathway dal00910
Organism: Desulfatibacillum aliphaticivorans (Prokaryotes > Bacteria > Thermodesulfobacteriota > Desulfatibacillum)
Genes are placed on KEGG's reference pathway by orthology. The organism may not use every step.
Class: Metabolism > Energy metabolism

Reactions
* Nitrogen => Ammonia. 16 ATP + Nitrogen + 8 Reduced ferredoxin + 8 H+ + 16 H2O <=> 16 Orthophosphate + 16 ADP + 8 Oxidized ferredoxin + 2 Ammonia + Hydrogen (R05185, EC 1.18.6.1). Catalysed by nitrogenase molybdenum-iron protein alpha chain: Dalk_1519; nitrogenase iron protein NifH: Dalk_0725, Dalk_1522; nitrogenase molybdenum-iron protein beta chain: Dalk_1518.
* Hydroxylamine => Nitrite. Hydroxylamine + H2O + 4 Ferricytochrome c <=> Nitrite + 4 Ferrocytochrome c + 5 H+ (R10164, EC 1.7.2.6). Catalysed by hydroxylamine dehydrogenase: Dalk_2369, Dalk_2563, Dalk_3570.
* Ammonia => L-Glutamine. ATP + L-Glutamate + Ammonia <=> ADP + Orthophosphate + L-Glutamine (R00253, EC 6.3.1.2). Catalysed by glutamine synthetase: Dalk_5100.
* L-Glutamate <=> Ammonia. L-Glutamate + NADP+ + H2O <=> 2-Oxoglutarate + Ammonia + NADPH + H+ (R00248, EC 1.4.1.13). Catalysed by glutamate synthase (NADPH) small chain: Dalk_4360.
* L-Glutamine => L-Glutamate. 2 L-Glutamate + NADP+ <=> L-Glutamine + 2-Oxoglutarate + NADPH + H+ (R00114, EC 1.4.1.13). Catalysed by glutamate synthase (NADPH) small chain: Dalk_4360.
* Hydroxylamine => Ammonia. Ammonia + NAD+ + H2O <=> Hydroxylamine + NADH + H+ (R00143, EC 1.7.99.1). Catalysed by hydroxylamine reductase: Dalk_2030, Dalk_2341, Dalk_3569.
* 2-Nitropropane => Nitrite. Ethylnitronate + Oxygen + Reduced FMN <=> Acetaldehyde + Nitrite + FMN + H2O (R00025, EC 1.13.12.16). Catalysed by nitronate monooxygenase: Dalk_0105, Dalk_3382.

Modules complete in this genome
* Nitrogen fixation, nitrogen => ammonia (M00175)
